Pathway: Phenylalanine, tyrosine and tryptophan biosynthesis - Candidatus Nitrososphaera gargensis
KEGG pathway nga00400
Organism: Candidatus Nitrososphaera gargensis (Prokaryotes > Archaea > Nitrososphaerota > Nitrososphaera)
The steps and any description are KEGG's general ones. This genome's genes are matched to them by orthology.
Class: Metabolism > Amino acid metabolism

## Shikimate pathway, phosphoenolpyruvate + erythrose-4P => chorismate (module M00022, partly present)
1. Phosphoenolpyruvate + D-Erythrose 4-phosphate => 2-Dehydro-3-deoxy-D-arabino-heptonate 7-phosphate. Reaction R01826. No gene is listed for this step.
2. 2-Dehydro-3-deoxy-D-arabino-heptonate 7-phosphate => 3-Dehydroquinate. Reaction R03083. No gene is listed for this step.
3. 3-Dehydroquinate <=> 3-Dehydroshikimate. 3-Dehydroquinate <=> 3-Dehydroshikimate + H2O (R03084, EC 4.2.1.10). Catalysed by 3-dehydroquinate dehydratase I: aroD (Ngar_c16280).
4. 3-Dehydroshikimate <=> Shikimate. Shikimate + NADP+ <=> 3-Dehydroshikimate + NADPH + H+ (R02413, EC 1.1.1.25). Catalysed by shikimate dehydrogenase: aroE (Ngar_c16290).
5. Shikimate => Shikimate 3-phosphate. ATP + Shikimate <=> ADP + Shikimate 3-phosphate (R02412, EC 2.7.1.71). Catalysed by shikimate kinase: aroK (Ngar_c16300).
6. Shikimate 3-phosphate <=> 5-O-(1-Carboxyvinyl)-3-phosphoshikimate. Phosphoenolpyruvate + Shikimate 3-phosphate <=> Orthophosphate + 5-O-(1-Carboxyvinyl)-3-phosphoshikimate (R03460, EC 2.5.1.19). Catalysed by 3-phosphoshikimate 1-carboxyvinyltransferase: aroA (Ngar_c16310).
7. 5-O-(1-Carboxyvinyl)-3-phosphoshikimate => Chorismate. 5-O-(1-Carboxyvinyl)-3-phosphoshikimate <=> Chorismate + Orthophosphate (R01714, EC 4.2.3.5). Catalysed by chorismate synthase: aroC (Ngar_c16320).

## Tryptophan biosynthesis, chorismate => tryptophan (module M00023, partly present)
1. Chorismate => Anthranilate. Chorismate + Ammonia <=> Anthranilate + Pyruvate + H2O (R00985, EC 4.1.3.27). Catalysed by anthranilate synthase component I: trpE (Ngar_c17630); anthranilate synthase component II: trpG (Ngar_c16710). Alternatively: Chorismate + L-Glutamine <=> Anthranilate + Pyruvate + L-Glutamate (R00986, EC 4.1.3.27). Catalysed by anthranilate synthase component I: trpE; anthranilate synthase component II: trpG.
2. Anthranilate <=> N-(5-Phospho-D-ribosyl)anthranilate. N-(5-Phospho-D-ribosyl)anthranilate + Diphosphate <=> Anthranilate + 5-Phospho-alpha-D-ribose 1-diphosphate (R01073, EC 2.4.2.18). Catalysed by anthranilate phosphoribosyltransferase: trpD (Ngar_c16700).
3. N-(5-Phospho-D-ribosyl)anthranilate <=> 1-(2-Carboxyphenylamino)-1-deoxy-D-ribulose 5-phosphate. Reaction R03509. No gene is listed for this step.
4. 1-(2-Carboxyphenylamino)-1-deoxy-D-ribulose 5-phosphate <=> Indoleglycerol phosphate. 1-(2-Carboxyphenylamino)-1-deoxy-D-ribulose 5-phosphate <=> Indoleglycerol phosphate + CO2 + H2O (R03508, EC 4.1.1.48). Catalysed by indole-3-glycerol phosphate synthase: trpC (Ngar_c16620).
5. Indoleglycerol phosphate <=> L-Tryptophan. L-Serine + Indoleglycerol phosphate <=> L-Tryptophan + D-Glyceraldehyde 3-phosphate + H2O (R02722, EC 4.2.1.20). Catalysed by tryptophan synthase alpha chain: trpA (Ngar_c16640); tryptophan synthase beta chain: trpB (Ngar_c16630).

## Further reactions
* Prephenate => Phenylpyruvate. Prephenate <=> Phenylpyruvate + H2O + CO2 (R01373, EC 4.2.1.51). Catalysed by prephenate dehydratase: pheA (Ngar_c30830).
* Phenylpyruvate <=> L-Phenylalanine. L-Phenylalanine + 2-Oxoglutarate <=> Phenylpyruvate + L-Glutamate (R00694, EC 2.6.1.1, 2.6.1.9). Catalysed by aspartate aminotransferase: aspC (Ngar_c16330); histidinol-phosphate aminotransferase: hisC (Ngar_c30670).
* Prephenate <=> 3-(4-Hydroxyphenyl)pyruvate. Prephenate + NAD+ <=> 3-(4-Hydroxyphenyl)pyruvate + CO2 + NADH + H+ (R01728, EC 1.3.1.12). Catalysed by prephenate dehydrogenase: Ngar_c16340.
* 3-(4-Hydroxyphenyl)pyruvate <=> L-Tyrosine. L-Tyrosine + 2-Oxoglutarate <=> 3-(4-Hydroxyphenyl)pyruvate + L-Glutamate (R00734, EC 2.6.1.1, 2.6.1.9). Catalysed by aspartate aminotransferase: aspC; histidinol-phosphate aminotransferase: hisC.
* L-Arogenate => L-Phenylalanine. L-Arogenate <=> L-Phenylalanine + H2O + CO2 (R00691, EC 4.2.1.51). Catalysed by prephenate dehydratase: pheA.
* Indoleglycerol phosphate <=> Indole. Indoleglycerol phosphate <=> Indole + D-Glyceraldehyde 3-phosphate (R02340, EC 4.2.1.20). Catalysed by tryptophan synthase alpha chain: trpA; tryptophan synthase beta chain: trpB.
* Indole => L-Tryptophan. L-Serine + Indole <=> L-Tryptophan + H2O (R00674, EC 4.2.1.20). Catalysed by tryptophan synthase alpha chain: trpA; tryptophan synthase beta chain: trpB.
* 6-Deoxy-5-ketofructose 1-phosphate + L-Aspartate 4-semialdehyde => 2-Amino-3,7-dideoxy-D-threo-hept-6-ulosonic acid. L-Aspartate 4-semialdehyde + 6-Deoxy-5-ketofructose 1-phosphate <=> 2-Amino-3,7-dideoxy-D-threo-hept-6-ulosonic acid + Hydroxypyruvaldehyde phosphate (R08568, EC 2.2.1.10). Catalysed by fructose-bisphosphate aldolase / 2-amino-3,7-dideoxy-D-threo-hept-6-ulosonate synthase: aroGFH (Ngar_c16210).
* 2-Amino-3,7-dideoxy-D-threo-hept-6-ulosonic acid => 3-Dehydroquinate. 2-Amino-3,7-dideoxy-D-threo-hept-6-ulosonic acid + H2O + NAD+ <=> 3-Dehydroquinate + Ammonia + NADH + H+ (R08569, EC 1.4.1.24). Catalysed by 3-dehydroquinate synthase II: aroB (Ngar_c16220).
